MapMan bin: Carbohydrate metabolism > nucleotide sugar biosynthesis > GDP-D-mannose biosynthesis > GDP-D-mannose pyrophosphohydrolase (NUDT9)
Species: Arabidopsis thaliana
Database: MapMan bin assignment (MapMan store resource 532)
Identifier: 3.13.1.3
Parent bin: Carbohydrate metabolism > nucleotide sugar biosynthesis > GDP-D-mannose biosynthesis

Genes assigned to this bin (1):
- NUDT9 (nudix hydrolase homolog 9)
